Toluene degradation - Erwinia tracheiphila
KEGG pathway etp00623
Organism: Erwinia tracheiphila (Prokaryotes > Bacteria > Enterobacteria > Erwinia)
Derived from the reference map by orthology, which does not show that the pathway is active here.
Only part of this genome's gene assignments is listed here.
Class: Metabolism > Xenobiotics biodegradation and metabolism

Reactions
- 3-Chloro-2-methyldienelactone => 3-Chloro-2-methylmaleylacetate. 3-Chloro-2-methyldienelactone + H2O <=> 3-Chloro-2-methylmaleylacetate (R09220, EC 3.1.1.45). Catalysed by carboxymethylenebutenolidase: LU633_24765.
- 2-Chloro-5-methyl-cis-dienelactone => 2-Chloro-5-methylmaleylacetate. 2-Chloro-5-methyl-cis-dienelactone + H2O <=> 2-Chloro-5-methylmaleylacetate (R09222, EC 3.1.1.45). Catalysed by carboxymethylenebutenolidase: LU633_24765.
